RNA processing > RNA modification > N6-threonylcarbamoylation > tRNA adenine-N6-methyltransferase
Cardamine hirsuta, MapMan bin assignment (PLAZA 5.0)

Identifier: 16.5.2.4
Parent bin: RNA processing > RNA modification > N6-threonylcarbamoylation

Genes assigned to this bin (1):
- CARHR235700
